PGSC0003DMG400019455 targets
Solanum tuberosum, PlantRegMap

Method: promoter scan with the factor's binding motif, no further support

Genes with the motif in their promoter (559):
PGSC0003DMG400035341, PGSC0003DMG400042357, PGSC0003DMG400016144, PGSC0003DMG402009490, PGSC0003DMG401009896, PGSC0003DMG400002182, PGSC0003DMG402023885, PGSC0003DMG400029337, PGSC0003DMG400032245, PGSC0003DMG400020071, PGSC0003DMG400038938, PGSC0003DMG400012793, PGSC0003DMG400044555, PGSC0003DMG400042874, PGSC0003DMG400007809, PGSC0003DMG400016822, PGSC0003DMG400041241, PGSC0003DMG400019741, PGSC0003DMG400002518, PGSC0003DMG400024720, PGSC0003DMG400018809, PGSC0003DMG400029647, PGSC0003DMG400011102, PGSC0003DMG400041287, PGSC0003DMG400037408,
PGSC0003DMG400004557, PGSC0003DMG400042705, PGSC0003DMG400014548, PGSC0003DMG402017902, PGSC0003DMG400043950, PGSC0003DMG400013526, PGSC0003DMG400033084, PGSC0003DMG400037076, PGSC0003DMG400018738, PGSC0003DMG400011033, PGSC0003DMG400045818, PGSC0003DMG400010477, PGSC0003DMG400001180, PGSC0003DMG400039560, PGSC0003DMG402027033, PGSC0003DMG400013412, PGSC0003DMG400023551, PGSC0003DMG400028258, PGSC0003DMG400008664, PGSC0003DMG400023517, PGSC0003DMG400017570, PGSC0003DMG400000444, PGSC0003DMG400025345, PGSC0003DMG400024996, PGSC0003DMG400040476,
PGSC0003DMG400024934, PGSC0003DMG400044563, PGSC0003DMG400030841, PGSC0003DMG400006173, PGSC0003DMG400009701, PGSC0003DMG400012568, PGSC0003DMG400007068, PGSC0003DMG400024701, PGSC0003DMG400031290, PGSC0003DMG400018480, PGSC0003DMG400030332, PGSC0003DMG400028493, PGSC0003DMG402024143, PGSC0003DMG400017935, PGSC0003DMG400021627, PGSC0003DMG400046848, PGSC0003DMG402007810, PGSC0003DMG400041650, PGSC0003DMG400024711, PGSC0003DMG400035495, PGSC0003DMG400035669, PGSC0003DMG400032262, PGSC0003DMG400018283, PGSC0003DMG400044250, PGSC0003DMG400007069,
PGSC0003DMG400003106, PGSC0003DMG400014137, PGSC0003DMG400038652, PGSC0003DMG400029649, PGSC0003DMG400022430, PGSC0003DMG400011279, PGSC0003DMG400034864, PGSC0003DMG400043024, PGSC0003DMG400024802, PGSC0003DMG400022196, PGSC0003DMG400015734, PGSC0003DMG402030236, PGSC0003DMG400005737, PGSC0003DMG400035490, PGSC0003DMG400034391, PGSC0003DMG400005807, PGSC0003DMG400018578, PGSC0003DMG402004755, PGSC0003DMG401010654, PGSC0003DMG400030870, PGSC0003DMG400026338, PGSC0003DMG400023946, PGSC0003DMG400025093, PGSC0003DMG400029167, PGSC0003DMG400028124,
PGSC0003DMG400000555, PGSC0003DMG402005180, PGSC0003DMG400037471, PGSC0003DMG400019158, PGSC0003DMG401014520, PGSC0003DMG400041053, PGSC0003DMG400009432, PGSC0003DMG400036444, PGSC0003DMG400014372, PGSC0003DMG400005789, PGSC0003DMG400020989, PGSC0003DMG400023358, PGSC0003DMG400010141, PGSC0003DMG400009387, PGSC0003DMG400042954, PGSC0003DMG400002622, PGSC0003DMG400034829, PGSC0003DMG400046205, PGSC0003DMG401028457, PGSC0003DMG400013683, PGSC0003DMG400002687, PGSC0003DMG400027726, PGSC0003DMG400038903, PGSC0003DMG400005441, PGSC0003DMG400008833,
PGSC0003DMG400019619, PGSC0003DMG400016271, PGSC0003DMG400034381, PGSC0003DMG400046602, PGSC0003DMG400047120, PGSC0003DMG400023521, PGSC0003DMG400000842, PGSC0003DMG400039959, PGSC0003DMG400022404, PGSC0003DMG400030352, PGSC0003DMG400035214, PGSC0003DMG401002421, PGSC0003DMG400027385, PGSC0003DMG400026438, PGSC0003DMG401028709, PGSC0003DMG400017960, PGSC0003DMG400024166, PGSC0003DMG400035434, PGSC0003DMG400027070, PGSC0003DMG400017321, PGSC0003DMG400018757, PGSC0003DMG400009446, PGSC0003DMG400001660, PGSC0003DMG402017236, PGSC0003DMG400041844,
PGSC0003DMG400025878, PGSC0003DMG400024125, PGSC0003DMG400030646, PGSC0003DMG400001715, PGSC0003DMG400031093, PGSC0003DMG402010623, PGSC0003DMG402005074, PGSC0003DMG400020724, PGSC0003DMG400014471, PGSC0003DMG400035784, PGSC0003DMG401003179, PGSC0003DMG400004004, PGSC0003DMG400029555, PGSC0003DMG400021378, PGSC0003DMG400030500, PGSC0003DMG400033131, PGSC0003DMG402022475, PGSC0003DMG402006561, PGSC0003DMG400025282, PGSC0003DMG400044104, PGSC0003DMG400009408, PGSC0003DMG400001864, PGSC0003DMG400006081, PGSC0003DMG400030237, PGSC0003DMG400018865,
PGSC0003DMG400024652, PGSC0003DMG400046640, PGSC0003DMG400045504, PGSC0003DMG400008521, PGSC0003DMG400036512, PGSC0003DMG400014092, PGSC0003DMG400015426, PGSC0003DMG400023523, PGSC0003DMG400044980, PGSC0003DMG400007865, PGSC0003DMG400013504, PGSC0003DMG402017962, PGSC0003DMG400033043, PGSC0003DMG401020453, PGSC0003DMG400000865, PGSC0003DMG400024300, PGSC0003DMG400024491, PGSC0003DMG400025160, PGSC0003DMG400039033, PGSC0003DMG400025646, PGSC0003DMG400030221, PGSC0003DMG400020160, PGSC0003DMG400012243, PGSC0003DMG400038225, PGSC0003DMG400034436,
PGSC0003DMG401005708, PGSC0003DMG400036372, PGSC0003DMG400011697, PGSC0003DMG400003432, PGSC0003DMG400024057, PGSC0003DMG402028457, PGSC0003DMG400016448, PGSC0003DMG400025877, PGSC0003DMG400027081, PGSC0003DMG400042039, PGSC0003DMG400014538, PGSC0003DMG400035245, PGSC0003DMG400020525, PGSC0003DMG400010854, PGSC0003DMG400002500, PGSC0003DMG400014727, PGSC0003DMG400004699, PGSC0003DMG402005047, PGSC0003DMG400040389, PGSC0003DMG400003753, PGSC0003DMG400011013, PGSC0003DMG400019159, PGSC0003DMG400015692, PGSC0003DMG400045381, PGSC0003DMG400044673,
PGSC0003DMG400035637, PGSC0003DMG400043294, PGSC0003DMG400015266, PGSC0003DMG400025227, PGSC0003DMG400040774, PGSC0003DMG400016133, PGSC0003DMG400040449, PGSC0003DMG400000890, PGSC0003DMG400018456, PGSC0003DMG400003035, PGSC0003DMG400001052, PGSC0003DMG400032825, PGSC0003DMG400008405, PGSC0003DMG400040393, PGSC0003DMG400018284, PGSC0003DMG400016776, PGSC0003DMG400034882, PGSC0003DMG400033576, PGSC0003DMG401033888, PGSC0003DMG400046528, PGSC0003DMG400037309, PGSC0003DMG400038806, PGSC0003DMG402002635, PGSC0003DMG400029553, PGSC0003DMG400046244,
PGSC0003DMG400029556, PGSC0003DMG400022488, PGSC0003DMG400041217, PGSC0003DMG400017681, PGSC0003DMG400043460, PGSC0003DMG400007071, PGSC0003DMG400007286, PGSC0003DMG400047351, PGSC0003DMG400038819, PGSC0003DMG400044606, PGSC0003DMG400004673, PGSC0003DMG400041421, PGSC0003DMG402006315, PGSC0003DMG400034900, PGSC0003DMG400008660, PGSC0003DMG400021555, PGSC0003DMG400040574, PGSC0003DMG402000524, PGSC0003DMG400037084, PGSC0003DMG400037892, PGSC0003DMG400033900, PGSC0003DMG401030137, PGSC0003DMG400037942, PGSC0003DMG400036084, PGSC0003DMG400038906,
PGSC0003DMG400046719, PGSC0003DMG400001082, PGSC0003DMG400047091, PGSC0003DMG401011556, PGSC0003DMG400038646, PGSC0003DMG400029898, PGSC0003DMG400008263, PGSC0003DMG400009112, PGSC0003DMG400016504, PGSC0003DMG402002685, PGSC0003DMG400002605, PGSC0003DMG400015822, PGSC0003DMG400009908, PGSC0003DMG400018084, PGSC0003DMG400034490, PGSC0003DMG400019147, PGSC0003DMG401011155, PGSC0003DMG400046532, PGSC0003DMG401013540, PGSC0003DMG400000619, PGSC0003DMG400015112, PGSC0003DMG400004460, PGSC0003DMG400034115, PGSC0003DMG400009907, PGSC0003DMG400015640,
PGSC0003DMG400007384, PGSC0003DMG400000185, PGSC0003DMG400011146, PGSC0003DMG400037473, PGSC0003DMG400046136, PGSC0003DMG400014007, PGSC0003DMG400010310, PGSC0003DMG400004412, PGSC0003DMG400027475, PGSC0003DMG400044986, PGSC0003DMG400009609, PGSC0003DMG400017406, PGSC0003DMG400000336, PGSC0003DMG400041009, PGSC0003DMG400004411, PGSC0003DMG400015966, PGSC0003DMG400027191, PGSC0003DMG400015690, PGSC0003DMG400039712, PGSC0003DMG400044812, PGSC0003DMG400014307, PGSC0003DMG400025889, PGSC0003DMG400030648, PGSC0003DMG400043110, PGSC0003DMG400030669,
PGSC0003DMG400040529, PGSC0003DMG400045796, PGSC0003DMG400003577, PGSC0003DMG401018895, PGSC0003DMG401031484, PGSC0003DMG400040897, PGSC0003DMG400031040, PGSC0003DMG400022124, PGSC0003DMG400036668, PGSC0003DMG400010408, PGSC0003DMG400014774, PGSC0003DMG400004272, PGSC0003DMG400044945, PGSC0003DMG400044216, PGSC0003DMG400038618, PGSC0003DMG400028431, PGSC0003DMG400042837, PGSC0003DMG400027150, PGSC0003DMG400026101, PGSC0003DMG400030439, PGSC0003DMG400007234, PGSC0003DMG402008903, PGSC0003DMG400018104, PGSC0003DMG400025599, PGSC0003DMG400026701,
PGSC0003DMG400039916, PGSC0003DMG400007867, PGSC0003DMG401012897, PGSC0003DMG400040211, PGSC0003DMG400011788, PGSC0003DMG400000063, PGSC0003DMG400019387, PGSC0003DMG400021530, PGSC0003DMG400016712, PGSC0003DMG400018591, PGSC0003DMG400027257, PGSC0003DMG400023147, PGSC0003DMG400030959, PGSC0003DMG400036941, PGSC0003DMG400025034, PGSC0003DMG402008965, PGSC0003DMG400026344, PGSC0003DMG400013977, PGSC0003DMG400047115, PGSC0003DMG400005934, PGSC0003DMG400019144, PGSC0003DMG401024549, PGSC0003DMG400001181, PGSC0003DMG400038293, PGSC0003DMG400004880,
PGSC0003DMG400022376, PGSC0003DMG400020352, PGSC0003DMG400017443, PGSC0003DMG400004686, PGSC0003DMG400006662, PGSC0003DMG400005676, PGSC0003DMG400025320, PGSC0003DMG400041829, PGSC0003DMG400030466, PGSC0003DMG400024267, PGSC0003DMG400020401, PGSC0003DMG400039183, PGSC0003DMG400004860, PGSC0003DMG400045005, PGSC0003DMG400024335, PGSC0003DMG400038468, PGSC0003DMG400031080, PGSC0003DMG400043703, PGSC0003DMG400045709, PGSC0003DMG400004596, PGSC0003DMG400037685, PGSC0003DMG400021459, PGSC0003DMG403016979, PGSC0003DMG400044716, PGSC0003DMG400020553,
PGSC0003DMG400040841, PGSC0003DMG400000655, PGSC0003DMG400000420, PGSC0003DMG400023657, MBP10, PGSC0003DMG400044449, PGSC0003DMG400040598, PGSC0003DMG400018071, PGSC0003DMG400003631, PGSC0003DMG400026629, PGSC0003DMG400029475, PGSC0003DMG400004705, PGSC0003DMG400027639, PGSC0003DMG400001519, PGSC0003DMG400020866, PGSC0003DMG400047253, PGSC0003DMG403006826, PGSC0003DMG400045506, PGSC0003DMG400003181, PGSC0003DMG400045704, PGSC0003DMG400012878, PGSC0003DMG400042468, PGSC0003DMG400000512, PGSC0003DMG400030957, PGSC0003DMG400020373,
PGSC0003DMG400037298, PGSC0003DMG400040733, PGSC0003DMG400007127, PGSC0003DMG400012648, PGSC0003DMG400013296, PGSC0003DMG400041246, PGSC0003DMG400015793, PGSC0003DMG400013714, PGSC0003DMG400032791, PGSC0003DMG400036088, PGSC0003DMG400030131, PGSC0003DMG400005403, PGSC0003DMG400003717, PGSC0003DMG400011973, PGSC0003DMG400019410, PGSC0003DMG400025333, PGSC0003DMG400003330, PGSC0003DMG400022061, PGSC0003DMG400028728, PGSC0003DMG400007719, PGSC0003DMG400045822, PGSC0003DMG400012844, PGSC0003DMG400020073, PGSC0003DMG400040823, PGSC0003DMG400046615,
PGSC0003DMG400020167, PGSC0003DMG400003134, PGSC0003DMG401029578, PGSC0003DMG402020927, PGSC0003DMG400003760, PGSC0003DMG402011679, PGSC0003DMG400027143, PGSC0003DMG400018768, PGSC0003DMG400001207, PGSC0003DMG400013239, PGSC0003DMG400045327, PGSC0003DMG400047053, PGSC0003DMG400017171, PGSC0003DMG400008754, PGSC0003DMG400034866, PGSC0003DMG400033874, PGSC0003DMG400019879, PGSC0003DMG402007414, PGSC0003DMG400010370, PGSC0003DMG400018466, PGSC0003DMG400036024, PGSC0003DMG400012608, PGSC0003DMG400007552, PGSC0003DMG400020542, PGSC0003DMG400015770,
PGSC0003DMG400038516, PGSC0003DMG400001079, PGSC0003DMG400003561, PGSC0003DMG400034613, PGSC0003DMG400004576, PGSC0003DMG400010166, PGSC0003DMG400002492, PGSC0003DMG400046889, PGSC0003DMG400022988, PGSC0003DMG400029285, PGSC0003DMG400043612, PGSC0003DMG400013881, PGSC0003DMG400045592, PGSC0003DMG400014245, PGSC0003DMG400029866, PGSC0003DMG400022721, PGSC0003DMG400046537, PGSC0003DMG400004271, PGSC0003DMG401019176, PGSC0003DMG400044958, PGSC0003DMG402018444, PGSC0003DMG400034568, PGSC0003DMG400034331, PGSC0003DMG400009082, PGSC0003DMG400036922,
PGSC0003DMG400016225, PGSC0003DMG400039107, PGSC0003DMG400012800, PGSC0003DMG400044696, PGSC0003DMG400038667, PGSC0003DMG400009379, PGSC0003DMG400035682, PGSC0003DMG400045867, PGSC0003DMG400022491, PGSC0003DMG400034705, PGSC0003DMG400004285, PGSC0003DMG400025825, PGSC0003DMG400041067, PGSC0003DMG400034386, PGSC0003DMG400025105, PGSC0003DMG400002582, PGSC0003DMG400001460, PGSC0003DMG400039096, PGSC0003DMG400035527, PGSC0003DMG400014503, PGSC0003DMG400029497, PGSC0003DMG402031202, PGSC0003DMG400008571, PGSC0003DMG400020951, PGSC0003DMG400005965,
PGSC0003DMG400041189, PGSC0003DMG400001579, PGSC0003DMG400000537, PGSC0003DMG401005180, PGSC0003DMG400025461, PGSC0003DMG400013679, PGSC0003DMG400035883, PGSC0003DMG400015048, PGSC0003DMG400011009, PGSC0003DMG400000677, PGSC0003DMG400035911, PGSC0003DMG400022206, PGSC0003DMG400047246, PGSC0003DMG400025822, PGSC0003DMG400001838, PGSC0003DMG400041214, PGSC0003DMG400025515, PGSC0003DMG400044705, PGSC0003DMG400000592, PGSC0003DMG400000331, PGSC0003DMG400026833, PGSC0003DMG400001594, PGSC0003DMG400043655, PGSC0003DMG401018599, PGSC0003DMG400006297,
PGSC0003DMG400039065, PGSC0003DMG400006784, PGSC0003DMG400026393, PGSC0003DMG402017288, PGSC0003DMG400042335, PGSC0003DMG400005767, PGSC0003DMG400039358, PGSC0003DMG400010116, PGSC0003DMG400044913
